Organism: Streptomyces kanasensis. Proteins placed by automatic annotation (unreviewed entries).

Sub-pathway: L-serine from 3-phospho-D-glycerate
Step 2 of 3: phosphoserine transaminase (EC 2.6.1.52). Genes: serC (ATE80_25550, A0A117IUH1)
  O-phospho-L-serine + 2-oxoglutarate = 3-phosphooxypyruvate + L-glutamate [RHEA:14329]
  4-(phosphooxy)-L-threonine + 2-oxoglutarate = (R)-3-hydroxy-2-oxo-4-phosphooxybutanoate + L-glutamate [RHEA:16573]
Step 3 of 3: phosphoserine phosphatase (EC 3.1.3.3). Genes: ATE80_19630 (A0A100Y3S7)
  O-phospho-D-serine + H2O = D-serine + phosphate [RHEA:24873]
  O-phospho-L-serine + H2O = L-serine + phosphate [RHEA:21208]

Pathway: L-serine biosynthesis (amino-acid biosynthesis) in Streptomyces kanasensis.
